S-adenosyl-L-methionine biosynthesis in Marinobacter persicus

Class: Amino-acid biosynthesis. Proteins placed by automatic annotation (unreviewed entries).

Sub-pathway: S-adenosyl-L-methionine from L-methionine
Step 1 of 1: methionine adenosyltransferase (EC 2.5.1.6). Genes: metK (SAMN05216429_10881, A0A1I3VNL3)
  L-methionine + ATP + H2O = S-adenosyl-L-methionine + phosphate + diphosphate [RHEA:21080]
